Organism: Martelella lutilitoris. Proteins placed by automatic annotation (unreviewed entries).

Member: molybdopterin synthase (EC 2.8.1.12). Genes: FF124_15430 (A0A5C4JQJ3)
  2 [molybdopterin-synthase sulfur-carrier protein]-C-terminal-Gly-aminoethanethioate + cyclic pyranopterin phosphate + H2O = molybdopterin + 2 [molybdopterin-synthase sulfur-carrier protein]-C-terminal Gly-Gly + 2 H(+) [RHEA:26333]
Member: molybdopterin molybdotransferase (EC 2.10.1.1). Genes: FF124_13535 (A0A5C4JNY2)
  adenylyl-molybdopterin + molybdate = Mo-molybdopterin + AMP + H(+) [RHEA:35047]
Member: GTP 3',8-cyclase (EC 4.1.99.22). Genes: moaA (FF124_08225, A0A5C4JUL6)
  GTP + AH2 + S-adenosyl-L-methionine = (8S)-3',8-cyclo-7,8-dihydroguanosine 5'-triphosphate + 5'-deoxyadenosine + L-methionine + A + H(+) [RHEA:49576]
Member: cyclic pyranopterin monophosphate synthase (EC 4.6.1.17). Genes: moaC (FF124_13540, A0A5C4JPY2)
  (8S)-3',8-cyclo-7,8-dihydroguanosine 5'-triphosphate = cyclic pyranopterin phosphate + diphosphate [RHEA:49580]
Other members. Genes: moaB (FF124_00270, A0A5C4JW68)

Pathway: molybdopterin biosynthesis (cofactor biosynthesis) in Martelella lutilitoris.
